2-carboxy-1,4-naphthoquinol biosynthesis

Organism: Chlamydomonas reinhardtii
Source: ChlamyCyc 9.0 (computationally predicted pathway/genome database)

Reactions in order:
1. chorismate <=> isochorismate (EC 5.4.4.2; ISOCHORSYN-RXN)
   no enzyme is linked to this step in the database
2. H+ + isochorismate + 2-oxoglutarate => 2-succinyl-5-enolpyruvoyl-6-hydroxy-3-cyclohexene-1-carboxylate + CO2 (EC 2.2.1.9; 2.5.1.64-RXN)
   enzyme: 2-succinyl-5-enolpyruvyl-6-hydroxy-3-cyclohexene-1-carboxylate synthase, encoded by Cre16.g659050; evidence: computational
3. 2-succinyl-5-enolpyruvoyl-6-hydroxy-3-cyclohexene-1-carboxylate => (1R,6R)-6-hydroxy-2-succinylcyclohexa-2,4-diene-1-carboxylate + pyruvate (EC 4.2.99.20; RXN-9310)
   enzyme: (1R,6R)-2-succinyl-6-hydroxy-2,4-cyclohexadiene-1-carboxylate synthase, encoded by Cre16.g659050; evidence: computational
4. (1R,6R)-6-hydroxy-2-succinylcyclohexa-2,4-diene-1-carboxylate => 2-succinylbenzoate + H2O (EC 4.2.1.113; O-SUCCINYLBENZOATE-COA-SYN-RXN)
   enzyme: o-succinylbenzoate synthase, encoded by Cre16.g659050; evidence: computational
5. 2-succinylbenzoate + coenzyme A + ATP => 4-(2'-carboxyphenyl)-4-oxobutyryl-CoA + AMP + diphosphate (EC 6.2.1.26; O-SUCCINYLBENZOATE-COA-LIG-RXN)
   enzyme: o-succinylbenzoate—CoA ligase, encoded by Cre01.g030900; evidence: computational
6. H+ + 4-(2'-carboxyphenyl)-4-oxobutyryl-CoA => 1,4-dihydroxy-2-naphthoyl-CoA + H2O (EC 4.1.3.36; NAPHTHOATE-SYN-RXN)
   enzyme: 1,4-dihydroxy-2-naphthoyl-CoA synthase, encoded by Cre02.g114250; evidence: computational
7. 1,4-dihydroxy-2-naphthoyl-CoA + H2O => H+ + 1,4-dihydroxy-2-naphthoate + coenzyme A (EC 3.1.2.28; RXN-9311)
   enzyme: 1,4-dihydroxy-2-naphthoyl-CoA hydrolase, encoded by Cre16.g659050; evidence: computational

Genes (3): Cre16.g659050, Cre01.g030900, Cre02.g114250

Identifier: PWY-5837
Pathway class: 1,4-Dihydroxy-2-Naphthoate Biosynthesis
Linked pathways: chorismate -> chorismate biosynthesis I
Evidence: computational

Summary:
1,4-dihydroxy-2-naphthoate is a branch point metabolite leading to the biosynthesis of menaquinone (vitamin K2, in bacteria), phylloquinone (vitamin K1 in plants), and many plant pigments, including some two-ring naphthoquinones (such as lawsone and juglone) and the three-ring anthraquinones (such as alizarin and munjistin). These pigments are mostly found in Rubiaceae, where at least some of them are phytoalexins involved in plant defense. Many of these pigments were used as dyes since the early human history.

The benzenoid ring (or A ring) of 1,4-dihydroxy-2-naphthoate is derived from chorismate, derived via the shikimate pathway. The quinone ring (or B ring) is formed by addition of 2-oxoglutarate.
